Riboflavin metabolism in Roseovarius atlanticus R12B
Subsystem of EMBL GEMs Roseovarius atlanticus R12B, a genome-scale metabolic model of Roseovarius atlanticus R12B. It holds 3 reactions and 4 genes.
The model file names no subsystems; reactions are grouped by the subsystem or pathway that their identifiers have in BiGG, VMH, KEGG or MetaCyc, so a group may be only a fragment of its pathway.

1. ACP1 FMN (ACP1_FMN), EC 3.1.3.2
   FMN + H2O -> Phosphate + Riboflavin  (cytosol)
   Genes: WP_057789832.1

2. GTP cyclohydrolase II (GTPCII)
   GTP + 3 H2O -> Formate + 2 H+ + Diphosphate + 2 5 Diamino 6 hydroxy 4 5 phosphoribosylamino pyrimidine  (cytosol)
   Genes: WP_057790038.1 or WP_057793720.1

3. Diaminohydroxyphosphoribosylaminopyrimidine deaminase (DHPPDA)
   H+ + H2O + 2 5 Diamino 6 hydroxy 4 5 phosphoribosylamino pyrimidine -> 5-Amino-6-(5'-phosphoribosylamino)uracil + Ammonium  (cytosol)
   Genes: WP_057794766.1

Genes: WP_057789832.1, WP_057794766.1, WP_057790038.1, WP_057793720.1